DTTP biosynthesis in Paracoccus contaminans

Class: Pyrimidine metabolism. Proteins placed by automatic annotation (unreviewed entries).

Member: thymidylate synthase (FAD) (EC 2.1.1.148). Genes: thyX (B0A89_08105, A0A1W6CXJ9)
  dUMP + (6R)-5,10-methylene-5,6,7,8-tetrahydrofolate + NADPH + H(+) = dTMP + (6S)-5,6,7,8-tetrahydrofolate + NADP(+) [RHEA:29043]
